Carbohydrate-active enzymes of one genome, by CAZy family (locus or protein name [GenBank protein]).
Glycoside Hydrolases (GH) in 9 proteins; GlycosylTransferases (GT) in 21 proteins; Carbohydrate Esterases (CE) in 2 proteins; Carbohydrate-Binding Modules (CBM) in 5 proteins

GH3 (1): Q5709_02095 (NagZ) [XOV29252.1]
GH23 (4): Q5709_07630 [XOV30277.1]; Q5709_12780 [XOV28508.1]; Q5709_04005 [XOV29598.1]; Q5709_04020 [XOV29601.1]
GH23+CBM50+CBM50+CBM50+CBM50+CBM50+CBM50+CBM50 (1): Q5709_10815 [XOV28150.1]
GH25 (1): Q5709_00660 [XOV28990.1]
GH103 (2): Q5709_09980 (MltB) [XOV28000.1]; Q5709_14695 [XOV28847.1]
GT2 (4): Q5709_00285 [XOV28924.1]; Q5709_04620 [XOV29704.1]; Q5709_01950 [XOV29224.1]; Q5709_14960 [XOV30380.1]
GT4 (4): Q5709_01790 [XOV29193.1]; Q5709_02105 [XOV29254.1]; Q5709_02235 [XOV29277.1]; Q5709_00295 [XOV28926.1]
GT19 (1): Q5709_08060 (LpxB) [XOV27644.1]
GT20 (1): Q5709_11735 [XOV28326.1]
GT28 (1): Q5709_14120 (MurG) [XOV28748.1]
GT30 (1): Q5709_14000 [XOV28727.1]
GT51 (3): Q5709_13615 (PonA) [XOV28662.1]; Q5709_11125 (MtgA) [XOV28208.1]; Q5709_09580 (MrcB) [XOV27924.1]
GT52 (1): Q5709_00275 [XOV28922.1]
GT81 (1): Q5709_05405 [XOV29851.1]
GT119 (2): Q5709_00870 (FtsW) [XOV29031.1]; Q5709_09975 (RodA) [XOV27999.1]
GTnc (2): Q5709_00260 [XOV28919.1]; Q5709_00280 [XOV28923.1]
CE4 (1): Q5709_02230 [XOV29276.1]
CE11 (1): Q5709_14090 (LpxC) [XOV28743.1]
CBM50 (4): Q5709_00420 [XOV28948.1]; Q5709_05270 [XOV29827.1]; Q5709_11640 (LysM) [XOV28307.1]; Q5709_00580 [XOV28979.1]

Name of this entry: Acinetobacter radioresistens MC-14.